Haecon_GEMv0.0 (haecon-GEM): Glycosphingolipid metabolism
Organism: Haemonchus contortus
11 reactions and 20 genes.

- H2O + sulfatide => D-galactosyl-N-acylsphingosine + H+ + sulfate in the lysosome. Sulfatide sulfohydrolase (EC 3.1.6.8), encoded by V3C99_014609.
- H2O + SM pool => ceramide pool + H+ + phosphocholine in the lysosome. Sphingomyelin cholinephosphohydrolase (EC 3.1.4.12), encoded by V3C99_004774 or V3C99_007502 or V3C99_009939.
- globoside + H2O => globotriaosylceramide + N-acetylgalactosamine in the lysosome. MAR00808 (EC 3.2.1.52), encoded by V3C99_005822 or V3C99_014237.
- globotriaosylceramide + H2O => galactose + LacCer pool in the lysosome. MAR00804 (EC 3.2.1.52), encoded by V3C99_005822 or V3C99_014237.
- GM1 + H2O => galactose + GM2 in the lysosome. MAR00832 (EC 3.2.1.23), encoded by V3C99_008085 and V3C99_017083.
- GM2A-GM2 + H2O => GM2A + GM3 + N-acetylgalactosamine in the lysosome. MAR00836 (EC 3.2.1.52), encoded by V3C99_005822 or V3C99_014237.
- D-galactosyl-N-acylsphingosine + UDP-galactose => digalactosylceramide + H+ + UDP in the cytosol. MAR00924 (EC 2.4.1.-), encoded by V3C99_000313 or V3C99_001174 or V3C99_001596 or V3C99_005916 or V3C99_006206 or V3C99_011275 or V3C99_011614 or V3C99_014928 or V3C99_016014 or V3C99_016016 or V3C99_016414 or V3C99_019188. PMID 7930586.
- D-galactosyl-N-acylsphingosine + UDP-galactose => digalactosylceramide + H+ + UDP in the Golgi apparatus. MAR00925 (EC 2.4.1.-), encoded by V3C99_000313 or V3C99_001174 or V3C99_001596 or V3C99_005916 or V3C99_006206 or V3C99_011275 or V3C99_011614 or V3C99_014928 or V3C99_016014 or V3C99_016016 or V3C99_016414 or V3C99_019188. PMID 7930586.
- glucosylceramide pool + UDP-galactose => H+ + LacCer pool + UDP in the cytosol. UDP-alpha-D-galactose:beta-D-glucosyl-(1<->1)-ceramide 4-beta-D-galactosyltransferase (EC 2.4.1.-), encoded by V3C99_000313 or V3C99_001174 or V3C99_001596 or V3C99_005916 or V3C99_006206 or V3C99_011275 or V3C99_011614 or V3C99_014928 or V3C99_016014 or V3C99_016016 or V3C99_016414 or V3C99_019188. PMID 11172001.
- UDP-galactose + ceramide pool => H+ + UDP + D-galactosyl-N-acylsphingosine in the extracellular. N-Acylsphingosine Galactosyltransferase (EC 2.4.1.47), no gene assigned. PMID 423891, 9125199.
- UDP-galactose + ceramide pool => H+ + UDP + D-galactosyl-N-acylsphingosine in the nucleus. N-Acylsphingosine Galactosyltransferase (EC 2.4.1.47), no gene assigned. PMID 423891, 9125199.